Formaldehyde degradation in Pirellulimonas nuda

Class: One-carbon metabolism. Proteins placed by automatic annotation (unreviewed entries).

Sub-pathway: formate from formaldehyde (H(4)MPT route)
Step 3 of 5: methenyltetrahydromethanopterin cyclohydrolase (EC 3.5.4.27). Genes: mch (Pla175_40180, A0A518DGL3)
  5,10-methenyl-5,6,7,8-tetrahydromethanopterin + H2O = N(5)-formyl-5,6,7,8-tetrahydromethanopterin + H(+) [RHEA:19053]
Step 4 of 5: formylmethanofuran--tetrahydromethanopterin N-formyltransferase (EC 2.3.1.101). Genes: fhcD (Pla175_42740, A0A518DHB3)
  N-formylmethanofuran + 5,6,7,8-tetrahydromethanopterin + H(+) = N(5)-formyl-5,6,7,8-tetrahydromethanopterin + methanofuran [RHEA:18061]
